Xylene degradation - Metabacillus endolithicus
KEGG pathway menl00622
Organism: Metabacillus endolithicus (Prokaryotes > Bacteria > Bacilli > Metabacillus)
The steps and any description are KEGG's general ones. This genome's genes are matched to them by orthology.
Class: Metabolism > Xenobiotics biodegradation and metabolism

Reactions
* 4-Hydroxy-2-oxopentanoate => Pyruvate + Acetaldehyde. Acetaldehyde + Pyruvate <=> 4-Hydroxy-2-oxopentanoate (R00750, EC 4.1.3.39). Catalysed by 4-hydroxy 2-oxovalerate aldolase: MVE64_24860.
* 4-Methylcatechol => 2-Hydroxy-5-methyl-cis,cis-muconic semialdehyde. 4-Methylcatechol + Oxygen <=> 2-Hydroxy-5-methyl-cis,cis-muconic semialdehyde (R05295, EC 1.13.11.2). Catalysed by catechol 2,3-dioxygenase: MVE64_24360.
* 2-Hydroxy-5-methyl-cis,cis-muconate <=> 2-Oxo-5-methyl-cis-muconate (R05389, EC 5.3.2.6). Catalysed by 4-oxalocrotonate tautomerase: MVE64_24810.
* 2,3-Dihydroxytoluene => 2-Hydroxy-6-keto-2,4-heptadienoate. 2,3-Dihydroxytoluene + Oxygen <=> 2-Hydroxy-6-keto-2,4-heptadienoate (R04089, EC 1.13.11.2). Catalysed by catechol 2,3-dioxygenase: MVE64_24360.
